A KEGG organism pathway
Organism: Achromobacter pestifer (Prokaryotes > Bacteria > Betaproteobacteria > Achromobacter)
Projected from a reference pathway through KEGG orthologs, so not all of it need apply to this organism.

Interactions and regulation (reference wiring, genes placed by orthology):
Polymyxin B (INN)/Colistin (INN) activates FOC84_28810 [parS]/FOC84_29330 [parS].
FOC84_28810 [parS]/FOC84_29330 [parS] activates FOC84_28805 [parR].
FOC84_25930 [cpxR] induces expression of FOC84_07820 [amiABC], FOC84_03680 [degP]/FOC84_04815 [degP] and FOC84_12170 [dsbA].
FOC84_08890 [acrA]/FOC84_23965 [acrA]/FOC84_32240 [acrA] binds FOC84_08885 [acrB]/FOC84_23970 [acrB]/FOC84_32235 [acrB].
The complex of FOC84_08890 [acrA]/FOC84_23965 [acrA]/FOC84_32240 [acrA] + FOC84_08885 [acrB]/FOC84_23970 [acrB]/FOC84_32235 [acrB] binds FOC84_10005 [tolC]/FOC84_17935 [tolC]/FOC84_21350 [tolC].
lpxA activates KDO2-lipid A.
FOC84_09365 [dltD]/FOC84_20495 [dltD] binds FOC84_09355 [dltB].
FOC84_09370 [dltC] binds D-Alanine.

Genes:
pagP (FOC84_08330): lipid IV(A) palmitoyltransferase PagP [K12973; EC 2.3.1.251]
FOC84_28810: HAMP domain-containing protein [K18072; EC 2.7.13.3]
FOC84_29330: ATP-binding protein [K18072; EC 2.7.13.3]
FOC84_28805: response regulator [K18073]
FOC84_25930: response regulator transcription factor [K07662]
FOC84_07820: N-acetylmuramoyl-L-alanine amidase [K01448; EC 3.5.1.28]
FOC84_03680: DegQ family serine endoprotease [K04771; EC 3.4.21.107]
FOC84_04815: DegQ family serine endoprotease [K04771; EC 3.4.21.107]
FOC84_12170: thiol:disulfide interchange protein DsbA/DsbL [K03673; EC 1.8.4.15]
FOC84_08890: efflux RND transporter periplasmic adaptor subunit [K03585]
FOC84_23965: efflux RND transporter periplasmic adaptor subunit [K03585]
FOC84_32240: efflux RND transporter periplasmic adaptor subunit [K03585]
FOC84_08885: efflux RND transporter permease subunit [K18138]
FOC84_23970: multidrug efflux RND transporter permease subunit [K18138]
FOC84_32235: efflux RND transporter permease subunit [K18138]
FOC84_10005: TolC family outer membrane protein [K12340]
FOC84_17935: TolC family protein [K12340]
FOC84_21350: TolC family outer membrane protein [K12340]
lpxA (FOC84_31725): acyl-ACP--UDP-N-acetylglucosamine O-acyltransferase [K00677; EC 2.3.1.129]
FOC84_09350: D-alanine--poly(phosphoribitol) ligase [K03367; EC 6.1.1.13]
FOC84_09355: membrane-bound O-acyltransferase [K03739]
FOC84_09370: acyl carrier protein [K14188; EC 6.1.1.13]
FOC84_09365: D-alanyl-lipoteichoic acid biosynthesis protein DltD [K03740]
FOC84_20495: DltD [K03740]

This pathway is Cationic antimicrobial peptide (CAMP) resistance - Achromobacter pestifer.
KEGG pathway apes01503
Class: Human Diseases > Drug resistance: antimicrobial

Cationic antimicrobial peptides (CAMPs) play an important role in host defense against microbial infection and are key components of the innate immune response. These are found among all classes of life ranging from prokaryotes to humans. In addition to the natural peptides, thousands of synthetic variants have been produced. CAMPs weaken the integrity of the bacterial inner and outer membranes and subsequently kill bacterial cells. On the other hand, bacteria have developed a number of mechanisms against CAMPs. These resistance mechanisms include decreased affinity to CAMPs by substitution of anionic cell surface constituents with cationic molecules; biosynthesis and crosslinking of cell envelope components; external trapping mechanisms that bind or neutralize the CAMPs by direct secretion of proteins, or the release of CAMPs binding molecules from the host cell surface; membrane efflux pumps; and production of peptidases.
